Pathway: Glycine, serine and threonine metabolism - Macrococcus psychrotolerans
KEGG pathway mpsh00260
Organism: Macrococcus psychrotolerans (Prokaryotes > Bacteria > Bacilli > Macrococcus)
Projected from a reference pathway through KEGG orthologs, so not all of it need apply to this organism.
Only part of this genome's gene assignments is listed here.
Class: Metabolism > Amino acid metabolism

Serine is derived from 3-phospho-D-glycerate, an intermediate of glycolysis, and glycine is derived from serine. Threonine is an essential amino acid, which animals cannot synthesize. In bacteria and plants, threonine is derived from aspartate.

## Threonine biosynthesis, aspartate => homoserine => threonine (module M00018, complete in this genome)
1. L-Aspartate => 4-Phospho-L-aspartate. ATP + L-Aspartate <=> ADP + 4-Phospho-L-aspartate (R00480, EC 2.7.2.4). Catalysed by aspartate kinase: QA539_05005, QA539_05400.
2. 4-Phospho-L-aspartate => L-Aspartate 4-semialdehyde. L-Aspartate 4-semialdehyde + Orthophosphate + NADP+ <=> 4-Phospho-L-aspartate + NADPH + H+ (R02291, EC 1.2.1.11). Catalysed by aspartate-semialdehyde dehydrogenase: QA539_05405.
3. L-Aspartate 4-semialdehyde <=> L-Homoserine. L-Homoserine + NAD+ <=> L-Aspartate 4-semialdehyde + NADH + H+ (R01773, EC 1.1.1.3). Catalysed by homoserine dehydrogenase: QA539_05010. Alternatively: L-Homoserine + NADP+ <=> L-Aspartate 4-semialdehyde + NADPH + H+ (R01775, EC 1.1.1.3). Catalysed by homoserine dehydrogenase: QA539_05010.
4. L-Homoserine => O-Phospho-L-homoserine. ATP + L-Homoserine <=> ADP + O-Phospho-L-homoserine (R01771, EC 2.7.1.39). Catalysed by homoserine kinase: thrB (QA539_05020).
5. O-Phospho-L-homoserine => L-Threonine. O-Phospho-L-homoserine + H2O <=> L-Threonine + Orthophosphate (R01466, EC 4.2.3.1). Catalysed by threonine synthase: thrC (QA539_05015).

## Glycine cleavage system (module M00621, partly present)
1. Glycine + Lipoylprotein <=> [Protein]-S8-aminomethyldihydrolipoyllysine + CO2 (R03425, EC 1.4.4.2). Catalysed by glycine cleavage system P protein (glycine dehydrogenase) subunit 1: gcvPA (QA539_06130).
2. [Protein]-S8-aminomethyldihydrolipoyllysine + Tetrahydrofolate <=> Dihydrolipoylprotein + 5,10-Methylenetetrahydrofolate + Ammonia (R04125, EC 2.1.2.10). Catalysed by glycine cleavage system T protein (aminomethyltransferase): gcvT (QA539_06135).
3. Dihydrolipoylprotein => Lipoylprotein. Dihydrolipoylprotein + NAD+ <=> Lipoylprotein + NADH + H+ (R03815, EC 1.8.1.4). Catalysed by dihydrolipoyl dehydrogenase: lpdA (QA539_01590), lpdA (QA539_03935).
4. From the substrate of step 2: Glycine + Tetrahydrofolate => Ammonia + 5,10-Methylenetetrahydrofolate. Glycine + Tetrahydrofolate + NAD+ <=> 5,10-Methylenetetrahydrofolate + Ammonia + CO2 + NADH + H+ (R01221, EC 1.4.1.27). Catalysed by glycine cleavage system P protein (glycine dehydrogenase) subunit 1: gcvPA; dihydrolipoyl dehydrogenase: lpdA; glycine cleavage system T protein (aminomethyltransferase): gcvT; glycine cleavage system H protein: gcvH (QA539_02980).

## Further reactions
Glycine <=> L-Serine. 5,10-Methylenetetrahydrofolate + Glycine + H2O <=> Tetrahydrofolate + L-Serine (R00945, EC 2.1.2.1). Catalysed by glycine hydroxymethyltransferase: glyA (QA539_09505).
L-Serine => Pyruvate. L-Serine <=> Pyruvate + Ammonia (R00220, EC 4.3.1.17, 4.3.1.19). Catalysed by L-serine dehydratase: sdaAB (QA539_04490), sdaAA (QA539_04495); threonine dehydratase: ilvA (QA539_04735).
L-Cystathionine <=> L-Cysteine. L-Cystathionine + H2O <=> L-Cysteine + Ammonia + 2-Oxobutanoate (R01001, EC 4.4.1.1). Catalysed by cystathionine gamma-lyase / homocysteine desulfhydrase: QA539_09630.
Glycine <=> L-2-Amino-3-oxobutanoic acid. Acetyl-CoA + Glycine <=> CoA + L-2-Amino-3-oxobutanoic acid (R00371, EC 2.3.1.29). Catalysed by glycine C-acetyltransferase: QA539_09985.
L-Threonine => 2-Oxobutanoate. L-Threonine <=> 2-Oxobutanoate + Ammonia (R00996, EC 4.3.1.19). Catalysed by threonine dehydratase: ilvA.
D-Glycerate => 2-Phospho-D-glycerate. D-Glycerate + ATP <=> 2-Phospho-D-glycerate + ADP (R08572, EC 2.7.1.165). Catalysed by glycerate 2-kinase: QA539_02735.
2-Phospho-D-glycerate <=> 3-Phospho-D-glycerate (R01518, EC 5.4.2.12). Catalysed by 2,3-bisphosphoglycerate-independent phosphoglycerate mutase: gpmI (QA539_02915).

## Modules complete in this genome
Threonine biosynthesis, aspartate => homoserine => threonine (M00018)
